MapMan bin: Protein homeostasis > protein quality control > Hsp60 chaperone system > chaperone (Hsp60)
Species: Arabidopsis thaliana
Database: MapMan bin assignment (MapMan store resource 532)
Identifier: 19.1.7.1
Parent bin: Protein homeostasis > protein quality control > Hsp60 chaperone system

Genes assigned to this bin (9):
- Cpn60beta3 (TCP-1/cpn60 chaperonin family protein)
- Cpn60beta2 (TCP-1/cpn60 chaperonin family protein)
- HSP60-3A (heat shock protein 60-3A)
- Cpn60beta4 (TCP-1/cpn60 chaperonin family protein)
- HSP60 (heat shock protein 60)
- CPN60A (chaperonin-60alpha)
- Cpn60alpha2 (TCP-1/cpn60 chaperonin family protein)
- HSP60-2 (heat shock protein 60-2)
- CPN60B (chaperonin 60 beta)
